L-serine biosynthesis in Massilia cellulosiltytica

Class: Amino-acid biosynthesis. Proteins placed by automatic annotation (unreviewed entries).

Sub-pathway: L-serine from 3-phospho-D-glycerate
Step 2 of 3: phosphoserine transaminase (EC 2.6.1.52). Genes: serC (GPY61_09020, A0A7X3FY56)
  O-phospho-L-serine + 2-oxoglutarate = 3-phosphooxypyruvate + L-glutamate [RHEA:14329]
  4-(phosphooxy)-L-threonine + 2-oxoglutarate = (R)-3-hydroxy-2-oxo-4-phosphooxybutanoate + L-glutamate [RHEA:16573]
Step 3 of 3: phosphoserine phosphatase (EC 3.1.3.3). Genes: serB (GPY61_19820, A0A7X3G3W1)
  O-phospho-D-serine + H2O = D-serine + phosphate [RHEA:24873]
  O-phospho-L-serine + H2O = L-serine + phosphate [RHEA:21208]
